Lipoate biosynthesis in Candidatus Portiera aleyrodidarum BT-QVLC

Genome GCF_000298385.1 (Gammaproteobacteria); 1 of 3 orthologous groups present.

- LipA, Lipoate synthase (COG0320; EC 2.8.1.8): PAQ_RS01155 (WP_014895120.1, 286 aa)
Not found in this genome: LipB (COG0321), LplA (COG0095)
